RNA biosynthesis > RNA polymerase II-dependent transcription > transcription co-activation > SAGA complex > HAT histone acetyltransferase module > component SGF29
Eragrostis curvula, MapMan bin assignment (PLAZA 5.0)

Identifier: 15.3.4.3.1.4
Parent bin: RNA biosynthesis > RNA polymerase II-dependent transcription > transcription co-activation > SAGA complex > HAT histone acetyltransferase module

Genes assigned to this bin (2):
- EJB05_56782
- EJB05_03048
